A KEGG organism pathway
Organism: Populus alba (white poplar) (Eukaryotes > Plants > Eudicots > Willow family)
Projected from a reference pathway through KEGG orthologs, so not all of it need apply to this organism.

[Reactions]
- Phosphatidylcholine => Linoleate. Phosphatidylcholine + H2O <=> 1-Acyl-sn-glycero-3-phosphocholine + Linoleate (R07064, EC 3.1.1.4). Catalysed by secretory phospholipase A2: 118032527, 118052135; TAG lipase / steryl ester hydrolase / phospholipase A2 / LPA acyltransferase: 118031934, 118053039.
- Linoleate => (9Z,11E)-(13S)-13-Hydroperoxyoctadeca-9,11-dienoic acid. Linoleate + Oxygen <=> (9Z,11E)-(13S)-13-Hydroperoxyoctadeca-9,11-dienoic acid (R03626, EC 1.13.11.12). Catalysed by lipoxygenase: 118034839, 118037984, 118047238, 118048807, 118049740, 118049741, 118049807, 118053297, 118053845, 118063407.
- Linoleate => 9(S)-HPODE. Linoleate + Oxygen <=> 9(S)-HPODE (R07057, EC 1.13.11.58). Catalysed by linoleate 9S-lipoxygenase: 118045050, 118045055, 118046620, 118055808, 118060796, 118060797.

This pathway is Linoleic acid metabolism - Populus alba (white poplar).
KEGG pathway palz00591
Class: Metabolism > Lipid metabolism
